Organism: Halopseudomonas laoshanensis. Proteins placed by automatic annotation (unreviewed entries).

Sub-pathway: menaquinol from 1,4-dihydroxy-2-naphthoate
Step 2 of 2: demethylmenaquinone methyltransferase (EC 2.1.1.163); 2-methoxy-6-polyprenyl-1,4-benzoquinol methylase (EC 2.1.1.201). Genes: ubiE (DT594_10915, A0A7V7GSE8)
  a 2-demethylmenaquinol + S-adenosyl-L-methionine = a menaquinol + S-adenosyl-L-homocysteine + H(+) [RHEA:42640]
  a 2-methoxy-6-(all-trans-polyprenyl)benzene-1,4-diol + S-adenosyl-L-methionine = a 5-methoxy-2-methyl-3-(all-trans-polyprenyl)benzene-1,4-diol + S-adenosyl-L-homocysteine + H(+) [RHEA:28286]

Pathway: menaquinone biosynthesis (quinol/quinone metabolism) in Halopseudomonas laoshanensis.
